NAD(+) biosynthesis in Chryseobacterium piscicola

Class: Cofactor biosynthesis. Proteins placed by automatic annotation (unreviewed entries).

Sub-pathway: iminoaspartate from L-aspartate (oxidase route)
Step 1 of 1: L-aspartate oxidase (EC 1.4.3.16). Genes: B0A70_04515 (A0A1N7KCG1)
  L-aspartate + O2 = iminosuccinate + H2O2 [RHEA:25876]

Sub-pathway: nicotinate D-ribonucleotide from nicotinate
Step 1 of 1: nicotinate phosphoribosyltransferase (EC 6.3.4.21). Genes: pncB (B0A70_03960, A0A1N7KHD4)
  5-phospho-alpha-D-ribose 1-diphosphate + nicotinate + ATP + H2O = nicotinate beta-D-ribonucleotide + ADP + phosphate + diphosphate [RHEA:36163]

Sub-pathway: deamido-NAD(+) from nicotinate D-ribonucleotide
Step 1 of 1: nicotinate-nucleotide adenylyltransferase (EC 2.7.7.18). Genes: nadD (B0A70_03695, A0A1N7KJJ1)
  nicotinate beta-D-ribonucleotide + ATP + H(+) = deamido-NAD(+) + diphosphate [RHEA:22860]

Sub-pathway: NAD(+) from deamido-NAD(+) (ammonia route)
Step 1 of 1: NAD(+) synthase (EC 6.3.1.5). Genes: B0A70_01675 (A0A1N7L6R7)
  deamido-NAD(+) + NH4(+) + ATP = AMP + diphosphate + NAD(+) + H(+) [RHEA:21188]

Sub-pathway: quinolinate from iminoaspartate
Step 1 of 1: quinolinate synthase (EC 2.5.1.72). Genes: nadA (B0A70_14700, A0A1N7ML94)
  iminosuccinate + dihydroxyacetone phosphate = quinolinate + phosphate + 2 H2O + H(+) [RHEA:25888]

Not placed at a step:
Other members. Genes: B0A70_04520 (A0A1N7KC54)
